Organism: Cryptococcus neoformans H99. Proteins placed by automatic annotation (unreviewed entries).

Other members. Genes: CNAG_01155 (J9VTF3)

Pathway: glycerol degradation via glycerol kinase pathway (polyol metabolism) in Cryptococcus neoformans H99.
